# LOC_Os03g09170 targets (part 5 of 10)

Organism: Oryza sativa Japonica Group
Source: PlantRegMap

Genes with the motif in their promoter, continued:
LOC_Os02g24720, LOC_Os06g07150, LOC_Os10g02940, LOC_Os05g03320, LOC_Os01g42980, LOC_Os04g44140, LOC_Os12g26540, LOC_Os01g31990, LOC_Os02g28860, LOC_Os01g05470, LOC_Os03g02700, LOC_Os06g14630, LOC_Os03g55030, LOC_Os09g26100, LOC_Os03g11330, LOC_Os02g49960, LOC_Os05g32730, LOC_Os11g28990, LOC_Os04g30070, LOC_Os09g16780, LOC_Os11g23040, LOC_Os06g44880, LOC_Os11g23060, LOC_Os03g04300, LOC_Os09g12510,
LOC_Os04g35090, LOC_Os08g11090, LOC_Os02g42310, LOC_Os07g05700, LOC_Os03g60100, LOC_Os04g52770, LOC_Os09g19910, LOC_Os06g07978, LOC_Os01g37390, LOC_Os04g18960, LOC_Os02g51830, LOC_Os04g11450, LOC_Os07g48520, LOC_Os09g20770, LOC_Os06g09060, LOC_Os02g34590, LOC_Os04g54630, LOC_Os10g33200, LOC_Os12g35060, LOC_Os02g26320, LOC_Os01g28580, LOC_Os08g40180, LOC_Os05g12010, LOC_Os07g42150, LOC_Os05g45430,
LOC_Os11g39580, LOC_Os05g18200, LOC_Os12g19830, LOC_Os12g21930, LOC_Os02g54470, LOC_Os06g06460, LOC_Os07g42550, LOC_Os06g35890, LOC_Os03g12690, LOC_Os01g09770, LOC_Os05g32280, LOC_Os01g04730, LOC_Os09g10240, LOC_Os11g40230, LOC_Os06g11820, LOC_Os04g42870, LOC_Os12g14374, LOC_Os08g28120, LOC_Os05g27140, LOC_Os07g10620, LOC_Os02g12960, LOC_Os07g23970, LOC_Os01g08880, LOC_Os06g20530, LOC_Os03g11280,
LOC_Os12g20100, LOC_Os01g73260, LOC_Os02g49380, LOC_Os12g02280, LOC_Os03g56010, LOC_Os12g16550, LOC_Os08g10608, LOC_Os03g39407, LOC_Os06g13999, LOC_Os02g07160, LOC_Os02g36640, LOC_Os06g51000, LOC_Os01g53850, LOC_Os04g21040, LOC_Os11g07620, LOC_Os04g18780, LOC_Os02g41630, LOC_Os04g27810, LOC_Os01g13840, LOC_Os04g21020, LOC_Os04g42560, LOC_Os12g33250, LOC_Os08g28450, LOC_Os04g05340, LOC_Os05g35170,
LOC_Os08g01630, LOC_Os06g14180, LOC_Os05g08010, LOC_Os07g28860, LOC_Os06g41850, LOC_Os11g09530, LOC_Os05g30190, LOC_Os08g25080, LOC_Os12g35020, LOC_Os04g47400, LOC_Os01g38520, LOC_Os08g37070, LOC_Os05g26640, LOC_Os08g14250, LOC_Os12g32940, LOC_Os11g06200, LOC_Os04g40270, LOC_Os11g06780, LOC_Os02g58010, LOC_Os06g14010, LOC_Os12g05960, LOC_Os01g04720, LOC_Os07g06175, LOC_Os06g29360, LOC_Os02g01280,
LOC_Os11g10420, LOC_Os08g02650, LOC_Os05g45540, LOC_Os11g29390, LOC_Os05g23970, LOC_Os11g47830, LOC_Os10g34430, LOC_Os08g33440, LOC_Os05g02590, LOC_Os09g25580, LOC_Os12g38550, LOC_Os07g39820, LOC_Os01g01340, LOC_Os05g41880, LOC_Os08g28510, LOC_Os12g06860, LOC_Os12g04530, LOC_Os07g07670, LOC_Os03g61270, LOC_Os10g32820, LOC_Os06g38390, LOC_Os02g01900, LOC_Os03g24370, LOC_Os05g13340, LOC_Os01g40830,
LOC_Os01g36530, LOC_Os03g14810, LOC_Os02g02810, LOC_Os01g32140, LOC_Os11g05170, LOC_Os01g43250, LOC_Os12g11530, LOC_Os03g50420, LOC_Os04g04240, LOC_Os03g25250, LOC_Os02g06880, LOC_Os07g48190, LOC_Os05g30510, LOC_Os08g29200, LOC_Os02g16650, LOC_Os08g40070, LOC_Os09g29404, LOC_Os01g70320, LOC_Os10g34450, LOC_Os03g44780, LOC_Os01g14860, LOC_Os07g37110, LOC_Os02g32960, LOC_Os05g38130, LOC_Os09g13450,
LOC_Os01g56560, LOC_Os04g27560, LOC_Os08g15090, LOC_Os08g07490, LOC_Os08g39810, LOC_Os05g02920, LOC_Os09g12580, LOC_Os11g12680, LOC_Os02g07070, LOC_Os05g06970, LOC_Os06g43110, LOC_Os02g49460, LOC_Os09g32070, LOC_Os08g08260, LOC_Os03g22960, LOC_Os04g10470, LOC_Os03g50730, LOC_Os11g01880, LOC_Os12g04000, LOC_Os05g49070, LOC_Os01g68800, LOC_Os02g24920, LOC_Os09g35770, LOC_Os07g01990, LOC_Os05g45640,
LOC_Os10g39000, LOC_Os06g09910, LOC_Os05g03160, LOC_Os05g42420, LOC_Os08g32730, LOC_Os09g30442, LOC_Os05g16280, LOC_Os09g21090, LOC_Os03g35480, LOC_Os12g41030, LOC_Os04g33720, LOC_Os09g37600, LOC_Os12g37570, LOC_Os01g04699, LOC_Os10g05880, LOC_Os06g04610, LOC_Os03g52794, LOC_Os01g65920, ChrUn.fgenesh.gene.54, LOC_Os01g57910, LOC_Os01g02180, LOC_Os06g31740, LOC_Os09g13360, LOC_Os08g15650, LOC_Os10g26380,
LOC_Os01g69200, LOC_Os08g39650, LOC_Os05g23830, LOC_Os02g52640, LOC_Os05g33320, LOC_Os03g38210, LOC_Os12g31580, LOC_Os02g39490, LOC_Os09g35900, LOC_Os06g31290, LOC_Os02g08100, LOC_Os04g45940, LOC_Os03g33140, LOC_Os04g29120, LOC_Os10g34010, LOC_Os01g65750, LOC_Os09g38530, LOC_Os07g13460, LOC_Os09g22420, LOC_Os09g39540, LOC_Os04g48970, LOC_Os02g35520, LOC_Os03g02400, LOC_Os03g47470, LOC_Os12g31670,
LOC_Os03g27550, LOC_Os08g29680, LOC_Os03g01970, LOC_Os07g33240, LOC_Os01g14410, LOC_Os09g17750, LOC_Os04g47912, LOC_Os09g32040, LOC_Os06g36740, LOC_Os07g08050, LOC_Os10g19010, LOC_Os05g47650, LOC_Os01g28400, LOC_Os02g01690, LOC_Os07g13530, LOC_Os12g31830, LOC_Os07g12710, LOC_Os06g06400, LOC_Os07g46450, LOC_Os10g05050, LOC_Os12g36480, LOC_Os05g05260, LOC_Os08g20644, LOC_Os09g32976, LOC_Os07g17040,
LOC_Os02g46760, LOC_Os04g54090, LOC_Os05g06650, LOC_Os06g35230, LOC_Os08g41480, LOC_Os06g12000, LOC_Os03g62530, LOC_Os08g13090, LOC_Os03g18830, LOC_Os06g21290, LOC_Os04g40420, LOC_Os07g23880, LOC_Os01g44190, LOC_Os05g24260, LOC_Os07g31410, LOC_Os02g08160, LOC_Os06g07780, LOC_Os10g17454, LOC_Os11g43720, LOC_Os04g13210, LOC_Os03g24880, LOC_Os03g10970, LOC_Os08g19850, LOC_Os01g52864, LOC_Os10g37620,
LOC_Os09g04384, LOC_Os04g43120, LOC_Os06g07896, LOC_Os10g24830, LOC_Os11g04470, FEN1A, LOC_Os07g03230, LOC_Os08g37090, LOC_Os02g10000, LOC_Os09g15800, LOC_Os07g37410, LOC_Os11g29810, LOC_Os05g45110, LOC_Os12g17640, LOC_Os05g48520, LOC_Os04g40400, LOC_Os05g30990, LOC_Os11g32380, LOC_Os06g12850, LOC_Os04g23849, LOC_Os12g35850, LOC_Os09g36619, LOC_Os11g36300, LOC_Os01g40410, LOC_Os05g08980,
LOC_Os05g11010, LOC_Os09g08180, LOC_Os12g30000, LOC_Os01g34460, LOC_Os07g24560, LOC_Os03g29730, LOC_Os03g42850, LOC_Os03g36650, LOC_Os05g22370, LOC_Os02g43810, LOC_Os02g02690, LOC_Os02g35480, LOC_Os02g44520, LOC_Os10g09610, LOC_Os12g35480, LOC_Os12g39840, LOC_Os07g07620, LOC_Os08g23740, LOC_Os05g43210, LOC_Os09g13600, LOC_Os05g12440, LOC_Os03g30690, LOC_Os08g13250, LOC_Os03g15910, LOC_Os06g05190,
LOC_Os07g27700, LOC_Os12g28840, LOC_Os03g39760, LOC_Os12g17840, LOC_Os02g35450, LOC_Os09g07820, LOC_Os03g44240, LOC_Os03g30150, LOC_Os10g34170, LOC_Os03g09030, LOC_Os11g43820, LOC_Os05g27960, LOC_Os06g19390, LOC_Os05g05860, LOC_Os05g22650, LOC_Os01g04790, LOC_Os03g19560, LOC_Os06g21650, LOC_Os07g07290, LOC_Os03g03610, LOC_Os02g44710, LOC_Os08g09360, LOC_Os01g62900, LOC_Os04g21570, LOC_Os12g26760,
LOC_Os06g41750, LOC_Os12g32800, LOC_Os03g57690, LOC_Os06g17880, LOC_Os03g60540, LOC_Os12g01750, LOC_Os05g31000, LOC_Os02g43600, LOC_Os07g17780, LOC_Os08g15340, LOC_Os01g14940, LOC_Os11g16420, LOC_Os05g20470, LOC_Os01g70130, LOC_Os12g41920, LOC_Os10g21720, LOC_Os05g08460, LOC_Os02g02520, LOC_Os03g20860, LOC_Os07g47580, LOC_Os12g34200, LOC_Os01g74340, LOC_Os02g57980, LOC_Os09g03690, LOC_Os03g02730,
LOC_Os07g11830, LOC_Os03g02830, LOC_Os03g51100, LOC_Os03g46780, LOC_Os07g01970, LOC_Os01g64590, LOC_Os12g35900, LOC_Os03g24560, LOC_Os10g10410, LOC_Os12g38120, LOC_Os07g36390, LOC_Os03g33450, LOC_Os09g18560, LOC_Os01g59680, LOC_Os11g26950, LOC_Os05g35290, LOC_Os05g04220, LOC_Os02g58470, LOC_Os03g05210, LOC_Os01g18200, LOC_Os11g39568, LOC_Os03g15560, LOC_Os06g17500, LOC_Os04g58130, LOC_Os04g55700,
LOC_Os07g48350, LOC_Os04g08730, LOC_Os04g47940, LOC_Os03g26100, LOC_Os12g36120, LOC_Os06g03340, LOC_Os05g14420, LOC_Os12g42060, LOC_Os07g09960, LOC_Os10g25590, LOC_Os05g43050, LOC_Os01g40640, LOC_Os04g36600, LOC_Os02g16470, LOC_Os02g55370, LOC_Os04g18530, LOC_Os06g06370, LOC_Os08g11320, LOC_Os05g01420, LOC_Os06g49185, LOC_Os01g65330, LOC_Os07g37470, LOC_Os08g08530, LOC_Os12g03440, LOC_Os06g06710,
LOC_Os08g35970, LOC_Os02g57330, LOC_Os12g23150, LOC_Os05g47830, LOC_Os04g41080, LOC_Os11g34840, LOC_Os12g08600, LOC_Os09g08400, LOC_Os03g22340, LOC_Os11g45380, LOC_Os06g37620, LOC_Os02g34640, LOC_Os11g07510, LOC_Os06g02240, LOC_Os03g50330, LOC_Os10g41090, LOC_Os09g23460, LOC_Os07g14640, LOC_Os03g17570, LOC_Os01g45640, LOC_Os03g30160, LOC_Os05g16990, LOC_Os11g04480, LOC_Os11g38990, LOC_Os04g09530,
LOC_Os08g08760, LOC_Os05g03150, LOC_Os03g13640, LOC_Os01g09420, LOC_Os05g18524, LOC_Os01g45460, LOC_Os04g39100, LOC_Os07g46580, LOC_Os04g08630, LOC_Os12g38790, LOC_Os10g02780, LOC_Os04g55860, LOC_Os03g59520, LOC_Os02g10020, LOC_Os11g06290, LOC_Os05g32190, LOC_Os03g61019, LOC_Os12g07530, LOC_Os07g36920, LOC_Os10g09750, LOC_Os07g06770, LOC_Os05g03620, LOC_Os11g20440, LOC_Os01g60760, LOC_Os07g11710,
LOC_Os03g18270, LOC_Os05g08450, LOC_Os01g46700, LOC_Os06g32460, LOC_Os12g31640, LOC_Os05g49890, LOC_Os12g31430, LOC_Os03g51790, LOC_Os03g59630, LOC_Os06g40120, LOC_Os06g21340, LOC_Os01g03464, LOC_Os12g10690, LOC_Os09g32948, LOC_Os10g08500, LOC_Os05g42340, LOC_Os03g17520, LOC_Os01g61350, LOC_Os05g25030, LOC_Os01g65900, LOC_Os10g02720, LOC_Os05g45410, LOC_Os07g26310, LOC_Os12g08140, LOC_Os07g41420,
LOC_Os01g06380, LOC_Os04g37830, LOC_Os06g43490, LOC_Os02g51190, LOC_Os11g09350, LOC_Os06g22820, LOC_Os01g11080, LOC_Os03g25945, LOC_Os10g22540, LOC_Os03g20500, LOC_Os05g13804, LOC_Os05g13820, LOC_Os01g36610, LOC_Os09g24550, LOC_Os07g31500, LOC_Os12g25720, LOC_Os06g41620, ChrUn.fgenesh.gene.83, LOC_Os07g46600, LOC_Os04g23340, LOC_Os05g27810, LOC_Os05g16220, LOC_Os04g43930, LOC_Os04g01008, LOC_Os06g41600,
LOC_Os10g42170, LOC_Os03g10450, LOC_Os01g17120, LOC_Os08g16610, LOC_Os09g21350, LOC_Os04g52440, LOC_Os06g42780, LOC_Os01g53630, LOC_Os08g29450, LOC_Os02g12560, LOC_Os07g04150, LOC_Os05g38360, LOC_Os05g30390, LOC_Os02g50620, LOC_Os05g26049, LOC_Os05g44916, LOC_Os09g29570, LOC_Os06g32420, LOC_Os03g44430, LOC_Os07g32430, LOC_Os02g12939, LOC_Os06g09260, LOC_Os03g51680, LOC_Os12g31560, LOC_Os04g25550,
LOC_Os03g45410, LOC_Os03g57145, LOC_Os07g35660, LOC_Os05g13530, LOC_Os06g29690, LOC_Os04g32080, LOC_Os01g59130, LOC_Os01g01540, LOC_Os02g35039, LOC_Os01g44000, LOC_Os03g52780, LOC_Os05g02840, LOC_Os07g07160, LOC_Os01g10560, LOC_Os04g55970, LOC_Os04g47280, LOC_Os08g19410, LOC_Os08g30240, LOC_Os05g23430, LOC_Os04g40790, LOC_Os03g59250, LOC_Os08g22550, LOC_Os09g39780, LOC_Os03g19960, LOC_Os03g21419,
LOC_Os09g34950, LOC_Os04g12690, LOC_Os06g19220, LOC_Os04g44240, LOC_Os02g42100, LOC_Os09g37770, LOC_Os01g57620, LOC_Os12g01100, LOC_Os12g17280, LOC_Os10g23830, LOC_Os02g06754, LOC_Os05g03600, LOC_Os05g09030, LOC_Os12g24210, LOC_Os10g19820, LOC_Os02g18614, LOC_Os03g52960, LOC_Os12g15222, LOC_Os10g42520, LOC_Os01g44310, LOC_Os08g11810, LOC_Os06g40110, LOC_Os04g56320, LOC_Os09g02860, LOC_Os02g30630,
LOC_Os08g19130, LOC_Os09g23260, LOC_Os03g28250, LOC_Os08g32840, LOC_Os03g30230, LOC_Os05g41950, LOC_Os09g01320, LOC_Os02g51510, LOC_Os12g42660, LOC_Os11g31100, LOC_Os08g36820, LOC_Os05g07440, LOC_Os09g17130, LOC_Os03g12020, LOC_Os06g06900, LOC_Os03g10190, LOC_Os06g17580, LOC_Os03g34020, LOC_Os09g31518, LOC_Os08g06870, LOC_Os06g14540, LOC_Os05g41300, LOC_Os04g41200, LOC_Os05g15120, LOC_Os11g04270,
LOC_Os01g61430, LOC_Os04g12340, LOC_Os06g51340, LOC_Os01g73850, LOC_Os08g22200, LOC_Os02g30750, LOC_Os03g57880, LOC_Os05g05800, LOC_Os03g19900, LOC_Os05g38250, LOC_Os04g01110, LOC_Os07g33120, LOC_Os03g44974, LOC_Os07g46690, LOC_Os04g25290, LOC_Os01g60160, LOC_Os06g48630, LOC_Os04g28490, LOC_Os06g17610, LOC_Os02g05660, LOC_Os02g35150, LOC_Os05g41172, LOC_Os02g51990, LOC_Os11g38140, LOC_Os07g04840,
LOC_Os06g12860, LOC_Os03g57340, LOC_Os03g61249, LOC_Os05g07620, LOC_Os05g48100, LOC_Os12g18670, LOC_Os08g35050, LOC_Os08g13030, LOC_Os09g10300, LOC_Os04g13280, LOC_Os03g41932, LOC_Os01g65400, LOC_Os01g14960, LOC_Os09g22430, LOC_Os04g10330, LOC_Os03g53740, LOC_Os01g41790, LOC_Os08g20359, LOC_Os08g20492, LOC_Os05g48900, LOC_Os02g17450, LOC_Os10g35320, LOC_Os10g42448, LOC_Os02g21185, LOC_Os01g04630,
LOC_Os04g36610, LOC_Os03g54890, LOC_Os03g21660, LOC_Os12g07960, LOC_Os06g08110, LOC_Os04g31270, LOC_Os09g27140, LOC_Os12g02710, LOC_Os08g32680, LOC_Os10g41110, LOC_Os05g32980, LOC_Os04g11962, LOC_Os02g18612, LOC_Os07g46540, LOC_Os08g07040, LOC_Os09g12710, LOC_Os04g28310, LOC_Os06g14960, LOC_Os11g30770, LOC_Os02g50820, LOC_Os02g07810, LOC_Os02g57000, LOC_Os06g10220, LOC_Os12g23780, LOC_Os09g12070,
LOC_Os03g33060, LOC_Os01g53650, ChrSy.fgenesh.gene.67, LOC_Os09g15320, LOC_Os12g33460, LOC_Os01g28370, LOC_Os04g13170, LOC_Os05g47720, LOC_Os07g04260, LOC_Os11g39760, LOC_Os03g10290, LOC_Os02g05420, LOC_Os06g25150, LOC_Os02g57050, LOC_Os02g49030, LOC_Os10g13900, LOC_Os09g08970, LOC_Os06g11260, LOC_Os03g33509, LOC_Os03g43980, LOC_Os02g09330, LOC_Os07g18920, LOC_Os03g07350, LOC_Os07g27150, LOC_Os04g35490,
LOC_Os02g47430, LOC_Os01g15934, LOC_Os04g32250, LOC_Os01g64140, LOC_Os11g29370, LOC_Os05g14150, LOC_Os05g25930, LOC_Os02g13670, LOC_Os08g02990, LOC_Os10g39620, LOC_Os07g47040, LOC_Os10g32620, LOC_Os06g40270, LOC_Os04g13450, LOC_Os06g47950, LOC_Os04g41140, LOC_Os08g18970, LOC_Os10g34820, LOC_Os05g41190, LOC_Os03g17110, LOC_Os02g33610, LOC_Os04g05420, LOC_Os10g05088, LOC_Os02g06410, LOC_Os11g41150,
LOC_Os06g01430, LOC_Os06g23930, LOC_Os06g02220, LOC_Os04g52130, LOC_Os11g32930, LOC_Os12g38610, LOC_Os10g35760, LOC_Os02g39290, LOC_Os02g35720, LOC_Os08g35530, LOC_Os07g13200, LOC_Os03g53280, LOC_Os02g04510, LOC_Os02g12060, LOC_Os04g40930, LOC_Os02g56930, LOC_Os06g28160, LOC_Os12g41900, LOC_Os12g18000, LOC_Os03g02450, LOC_Os07g31620, LOC_Os08g26280, LOC_Os01g42210, LOC_Os06g43044, LOC_Os10g08430,
LOC_Os01g12940, ChrUn.fgenesh.gene.71, LOC_Os07g20450, LOC_Os04g37530, LOC_Os01g14300, LOC_Os01g60610, LOC_Os07g31690, LOC_Os11g48064, LOC_Os07g10660, LOC_Os01g15860, LOC_Os12g23350, LOC_Os08g23110, LOC_Os01g62480, LOC_Os08g30634, LOC_Os08g38720, LOC_Os08g42950, LOC_Os12g07650, LOC_Os02g28760, LOC_Os01g13100, LOC_Os03g05430, LOC_Os01g64980, LOC_Os03g46610, LOC_Os06g49650, LOC_Os03g12050, LOC_Os09g28320,
LOC_Os11g19360, ChrSy.fgenesh.gene.74, LOC_Os07g09490, LOC_Os09g37446, LOC_Os02g02050, LOC_Os10g31340, LOC_Os06g01640, LOC_Os02g09910, LOC_Os07g22210, LOC_Os12g01260, LOC_Os07g23570, LOC_Os09g01690, LOC_Os03g50260, LOC_Os03g08810, LOC_Os01g68970, LOC_Os03g63420, LOC_Os04g31630, LOC_Os09g22480, LOC_Os01g51690, LOC_Os01g36220, LOC_Os09g14190, LOC_Os10g34120, LOC_Os03g20190, LOC_Os01g49420, LOC_Os09g16610,
LOC_Os05g32840, LOC_Os05g14300, LOC_Os10g12320, LOC_Os05g43970, LOC_Os04g14320, LOC_Os12g04470, LOC_Os06g17210, LOC_Os11g07030, LOC_Os11g35050, LOC_Os04g33840, LOC_Os04g08480, LOC_Os09g14550, LOC_Os01g65200, LOC_Os09g36090, LOC_Os12g32650, LOC_Os06g10920, LOC_Os04g11880, LOC_Os07g35130, LOC_Os05g30830, LOC_Os06g06550, LOC_Os10g26590, LOC_Os09g32250, LOC_Os10g38820, LOC_Os02g40110, LOC_Os11g28170,
LOC_Os04g52710, LOC_Os10g08490, LOC_Os02g02990, LOC_Os07g16180, LOC_Os05g50410, LOC_Os02g17900, LOC_Os01g42510, LOC_Os01g56680, LOC_Os08g16910, LOC_Os08g42290, LOC_Os12g37250, LOC_Os08g22020, LOC_Os09g24220, LOC_Os12g12080, LOC_Os04g18590, LOC_Os09g19390, LOC_Os06g03630, LOC_Os05g08350, LOC_Os03g09160, LOC_Os01g37600, LOC_Os03g43670, LOC_Os03g59710, LOC_Os04g58340, LOC_Os01g28050, wsl6,
LOC_Os11g37990, LOC_Os11g12320, LOC_Os03g41612, LOC_Os06g14230, LOC_Os12g41720, LOC_Os01g17160, LOC_Os03g04820, LOC_Os06g28740, LOC_Os12g38400, LOC_Os12g38040, LOC_Os11g24800, LOC_Os07g27140, LOC_Os04g36010, LOC_Os10g21430, LOC_Os03g48960, LOC_Os02g02290, LOC_Os12g09370, LOC_Os01g57800, LOC_Os07g44810, LOC_Os12g29830, LOC_Os08g15330, LOC_Os11g43220, LOC_Os02g14790, LOC_Os07g30640, LOC_Os02g16480,
LOC_Os06g40210, LOC_Os04g25840, LOC_Os03g20390, LOC_Os11g01320, LOC_Os05g29829, LOC_Os11g26690, LOC_Os12g15820, LOC_Os11g05120, LOC_Os12g27310, LOC_Os03g48490, LOC_Os02g02970, LOC_Os02g13330, LOC_Os12g16490, LOC_Os10g28110, LOC_Os02g04400, LOC_Os03g38970, LOC_Os01g50560, LOC_Os09g15620, LOC_Os08g32540, LOC_Os05g40890, LOC_Os01g59750, LOC_Os06g10800, LOC_Os01g43450, LOC_Os03g19630, LOC_Os05g49310,
LOC_Os01g73790, LOC_Os05g29974, LOC_Os11g32360, LOC_Os02g21670, LOC_Os04g57790, LOC_Os05g16900, LOC_Os01g68900, LOC_Os08g20420, LOC_Os01g22650, LOC_Os07g13900, LOC_Os02g43380, LOC_Os05g50370, LOC_Os03g53140, LOC_Os03g01500, LOC_Os10g22910, LOC_Os08g04670, LOC_Os01g72880, LOC_Os12g10990, LOC_Os03g12680, LOC_Os03g27880, LOC_Os01g11020, LOC_Os09g26050, LOC_Os02g47130, LOC_Os02g40680, LOC_Os05g08530,
LOC_Os10g11150, LOC_Os06g27390, LOC_Os07g45140, LOC_Os12g11410, LOC_Os11g18760, LOC_Os11g37630, LOC_Os10g07380, LOC_Os11g38670, LOC_Os02g07450, LOC_Os12g04160, LOC_Os01g70110, ChrUn.fgenesh.gene.61, LOC_Os04g56640, LOC_Os04g56030, LOC_Os03g24440, LOC_Os05g04020, LOC_Os09g21380, LOC_Os04g11230, LOC_Os05g02100, LOC_Os04g51990, LOC_Os06g25720, LOC_Os12g03270, LOC_Os10g17740, LOC_Os09g36982, LOC_Os02g07970,
LOC_Os12g09230, LOC_Os04g56900, LOC_Os04g33620, LOC_Os04g42120, LOC_Os01g09665, LOC_Os04g12120, LOC_Os02g29510, LOC_Os05g41180, LOC_Os10g33840, LOC_Os05g43220, LOC_Os12g37730, LOC_Os12g10160, LOC_Os01g58740, LOC_Os10g30680, LOC_Os12g05230, LOC_Os03g52920, LOC_Os06g08830, LOC_Os05g16240, LOC_Os03g14480, LOC_Os06g20060, LOC_Os01g68340, LOC_Os01g14970, LOC_Os07g43610, LOC_Os08g34620, LOC_Os02g58350,
LOC_Os08g10400, LOC_Os11g30340, LOC_Os02g08350, LOC_Os07g24950, LOC_Os03g61130, LOC_Os09g19800, LOC_Os08g01460, LOC_Os02g39600, LOC_Os08g31450, LOC_Os03g19030, LOC_Os07g36290, LOC_Os05g05490, LOC_Os04g35760, LOC_Os03g52850, LOC_Os08g08890, LOC_Os06g14190, LOC_Os01g39960, LOC_Os03g49485, PHT4;6, LOC_Os03g32700, LOC_Os06g37410, LOC_Os05g40120, LOC_Os04g47630, LOC_Os08g27970, LOC_Os07g30010,
LOC_Os09g04560, LOC_Os04g23820, LOC_Os02g48440, LOC_Os02g15480, LOC_Os03g55014, LOC_Os07g40320, LOC_Os09g23660, LOC_Os07g32320, LOC_Os05g20910, LOC_Os10g22170, LOC_Os04g30910, LOC_Os08g04200, LOC_Os04g14820, LOC_Os04g02340, LOC_Os06g40390, LOC_Os01g58140, LOC_Os03g57300, LOC_Os05g02630, LOC_Os02g27140, LOC_Os05g46430, LOC_Os03g12030, LOC_Os05g06540, LOC_Os10g40780, LOC_Os05g18960, LOC_Os01g28040,
LOC_Os03g63300, LOC_Os01g19894, LOC_Os05g30650, LOC_Os01g05440, LOC_Os10g41440, LOC_Os07g12220, LOC_Os07g15390, LOC_Os04g41950, LOC_Os11g35830, LOC_Os03g57730, LOC_Os12g26810, LOC_Os03g25680, LOC_Os11g07230, LOC_Os03g62720, LOC_Os01g72200, LOC_Os06g16280, LOC_Os02g39210, LOC_Os09g36735, LOC_Os05g13580, LOC_Os07g34740, LOC_Os07g43370, LOC_Os02g35630, LOC_Os05g50900, LOC_Os02g46170, LOC_Os02g48094,
LOC_Os10g28530, LOC_Os02g24820, LOC_Os03g43850, LOC_Os11g42850, LOC_Os03g47590, LOC_Os06g50715, LOC_Os11g36760, LOC_Os08g14760, LOC_Os02g01990, LOC_Os09g38060, LOC_Os01g15530, LOC_Os12g05250, LOC_Os04g58480, LOC_Os02g41610, LOC_Os02g58590, LOC_Os04g25990, LOC_Os03g45850, LOC_Os12g16360, LOC_Os03g12815, LOC_Os04g50180, LOC_Os07g36960, LOC_Os11g34210, LOC_Os06g14940, LOC_Os01g21400, LOC_Os07g34360,
DCD1, LOC_Os06g40020, LOC_Os05g04620, LOC_Os02g34940, LOC_Os03g62340, LOC_Os01g62120, LOC_Os10g43030, LOC_Os01g11070, LOC_Os11g43770, LOC_Os05g49810, LOC_Os08g12040, LOC_Os04g18510, LOC_Os07g12790, LOC_Os04g34740, LOC_Os02g07890, LOC_Os03g10420, LOC_Os04g41000, LOC_Os12g14132, LOC_Os08g08630, LOC_Os03g07790, LOC_Os03g59780, LOC_Os05g38480, LOC_Os03g31700, LOC_Os05g40030, LOC_Os01g52130,
LOC_Os02g22800, LOC_Os12g42070, LOC_Os10g30860, LOC_Os01g57660, LOC_Os03g14790, LOC_Os10g12470, LOC_Os08g26810, LOC_Os01g23330, LOC_Os05g29676, LOC_Os11g02180, LOC_Os11g11890, LOC_Os03g44880, LOC_Os07g49200, LOC_Os09g32210, LOC_Os05g41800, LOC_Os10g26630, LOC_Os04g05530, LOC_Os08g19330, LOC_Os12g03720, LOC_Os03g13940, LOC_Os03g20350, LOC_Os10g41470, LOC_Os07g19340, LOC_Os09g19380, LOC_Os12g42810,
LOC_Os06g05368, LOC_Os08g03390, LOC_Os06g45390, LOC_Os09g06650, LOC_Os08g13920, LOC_Os10g09910, LOC_Os07g04800, LOC_Os12g29420, LOC_Os05g48370, LOC_Os08g32360, LOC_Os07g38900, LOC_Os11g19149, LOC_Os05g39390, LOC_Os09g07150, LOC_Os08g18950, LOC_Os01g03110, LOC_Os07g12100, LOC_Os07g26390, LOC_Os11g32640, LOC_Os01g05090, LOC_Os01g29104, LOC_Os12g38980, LOC_Os04g22870, LOC_Os05g07790, LOC_Os03g63680,
LOC_Os01g19910, LOC_Os09g11890, LOC_Os02g05620, LOC_Os06g30330, LOC_Os02g56960, LOC_Os08g01280, LOC_Os08g15960, LOC_Os01g37180, LOC_Os11g27110, LOC_Os07g09660, LOC_Os08g37260, LOC_Os07g15700, LOC_Os03g15470, LOC_Os06g40420, LOC_Os01g18400, LOC_Os08g32290, LOC_Os02g47140, LOC_Os09g32630, LOC_Os05g25660, LOC_Os07g33220, LOC_Os04g14730, LOC_Os09g26590, LOC_Os04g01020, LOC_Os08g10730, LOC_Os12g31870,
LOC_Os03g57100, LOC_Os03g56234, LOC_Os02g29400, LOC_Os02g26710, LOC_Os12g30380, LOC_Os05g37910, LOC_Os01g60500, LOC_Os08g32690, LOC_Os05g48422, LOC_Os08g13780, LOC_Os07g04550, LOC_Os11g03080, LOC_Os09g17180, LOC_Os12g08090, LOC_Os09g22000, LOC_Os07g26770, LOC_Os02g26310, LOC_Os06g12940, LOC_Os12g17890, LOC_Os05g23650, LOC_Os06g30910, LOC_Os05g18120, LOC_Os08g14920, LOC_Os03g07850, LOC_Os08g25710,
LOC_Os02g03580, LOC_Os05g05560, LOC_Os07g04690, LOC_Os01g42810, LOC_Os12g18260, LOC_Os03g32010, LOC_Os02g34700, LOC_Os02g20980, LOC_Os03g37010, LOC_Os10g14814, LOC_Os04g16950, LOC_Os11g40680, LOC_Os09g36640, LOC_Os10g08160, LOC_Os03g01790, LOC_Os03g25510, LOC_Os01g57450, LOC_Os01g53720, LOC_Os04g49180, LOC_Os05g41710, LOC_Os06g38400, LOC_Os10g37690, LOC_Os08g44650, LOC_Os04g49960, LOC_Os05g40050,
LOC_Os07g24680, LOC_Os03g13960, LOC_Os05g39100, LOC_Os09g30410, LOC_Os12g40710, LOC_Os02g44480, LOC_Os01g58390, LOC_Os08g24550, LOC_Os01g18720, LOC_Os04g58970, LOC_Os03g51200, LOC_Os06g33759, ChrUn.fgenesh.gene.38, LOC_Os11g17660, LOC_Os06g02610, LOC_Os06g23860, LOC_Os03g15150, LOC_Os06g06700, LOC_Os01g55974, LOC_Os02g09460, LOC_Os06g09880, LOC_Os02g54290, LOC_Os05g28930, LOC_Os05g11810, LOC_Os11g40400,
LOC_Os04g23590, LOC_Os06g07390, LOC_Os04g05940, LOC_Os07g46440, LOC_Os12g03710, LOC_Os09g32290, LOC_Os01g64030, LOC_Os05g38530, LOC_Os06g33210, LOC_Os07g03130, LOC_Os10g07430, LOC_Os03g05940, LOC_Os09g23700, LOC_Os08g31900, LOC_Os07g38350, LOC_Os03g56960, LOC_Os03g58430, LOC_Os01g25260, LOC_Os04g40180, LOC_Os06g39940, LOC_Os05g15370, LOC_Os08g30910, LOC_Os12g03094, LOC_Os08g43640, LOC_Os04g45440,
LOC_Os08g24110, LOC_Os12g01140, LOC_Os10g24140, LOC_Os02g33090, LOC_Os10g20300, LOC_Os10g22450, LOC_Os03g55704, LOC_Os01g10230, LOC_Os12g18130, LOC_Os12g12190, LOC_Os06g10840, LOC_Os12g42830, LOC_Os06g07450, LOC_Os06g31220, LOC_Os12g15480, LOC_Os02g35250, LOC_Os12g16460, LOC_Os09g16870, LOC_Os01g54390, LOC_Os06g23330, LOC_Os04g40730, LOC_Os08g40230, LOC_Os11g32460, LOC_Os04g11860, LOC_Os08g23680,
LOC_Os03g22760, LOC_Os01g32964, LOC_Os05g34600, LOC_Os01g09230, LOC_Os07g03377, LOC_Os05g34190, LOC_Os02g35950, LOC_Os03g32630, LOC_Os03g02600, LOC_Os06g24530, LOC_Os02g28500, MHZ4, LOC_Os03g41600, LOC_Os06g27720, LOC_Os03g22440, LOC_Os12g12540, LOC_Os10g10390, LOC_Os06g11720, LOC_Os06g16710, LOC_Os06g03160, LOC_Os01g71940, LOC_Os05g43720, LOC_Os06g17130, LOC_Os10g02680, LOC_Os01g06510,
LOC_Os10g30490, LOC_Os08g29560, LOC_Os08g13000, LOC_Os02g52060, LOC_Os04g52980, LOC_Os07g41830, LOC_Os11g02830, LOC_Os11g34364, LOC_Os01g56860, LOC_Os09g16720, LOC_Os02g13620, LOC_Os11g40620, LOC_Os05g35450, LOC_Os02g14170, LOC_Os01g10280, LOC_Os03g56280, LOC_Os10g10929, LOC_Os10g24880, LOC_Os05g37330, LOC_Os01g18340, LOC_Os12g39690, LOC_Os02g39180, LOC_Os04g53170, LOC_Os08g18044, LOC_Os09g33710,
LOC_Os04g48330, LOC_Os03g38510, LOC_Os02g02020, LOC_Os05g31840, LOC_Os03g13630, LOC_Os10g27180, LOC_Os12g16040, LOC_Os04g34500, LOC_Os04g04340, LOC_Os08g13860, LOC_Os02g46780, LOC_Os02g50480, ChrUn.fgenesh.gene.69, LOC_Os01g03280, LOC_Os11g44200, LOC_Os12g40770, LOC_Os01g04860, LOC_Os01g16010, LOC_Os05g27160, LOC_Os07g14900, LOC_Os07g25790, LOC_Os09g34000, LOC_Os06g02710, LOC_Os02g19580, LOC_Os09g37290,
LOC_Os02g28340, LOC_Os06g50870, LOC_Os03g44300, LOC_Os08g08160, LOC_Os03g09200, LOC_Os03g08624, LOC_Os07g46160, LOC_Os10g39932, LOC_Os10g02690, LOC_Os06g11060, LOC_Os04g14780, LOC_Os12g17550, LOC_Os01g43470, LOC_Os05g30600, LOC_Os02g12240, LOC_Os11g25130, LOC_Os08g25830, LOC_Os10g25680, LOC_Os03g25410, LOC_Os10g23310, LOC_Os08g23030, LOC_Os11g41300, LOC_Os12g10184, LOC_Os04g56220, LOC_Os06g09090,
LOC_Os10g42480, LOC_Os08g17130, LOC_Os08g34830, LOC_Os09g08360, LOC_Os06g07480, LOC_Os10g28160, LOC_Os01g54640, LOC_Os01g67134, LOC_Os02g05800, LOC_Os03g08380, LOC_Os11g34980, LOC_Os07g36800, LOC_Os09g36420, LOC_Os09g35640, LOC_Os11g01400, LOC_Os05g16110, LOC_Os03g21830, LOC_Os03g33670, LOC_Os07g42500, LOC_Os04g44770, LOC_Os11g22090, LOC_Os04g06650, LOC_Os11g01180, LOC_Os10g34320, LOC_Os07g13860,
LOC_Os04g27960, LOC_Os02g17650, LOC_Os02g32730, LOC_Os06g45490, LOC_Os07g23130, ChrSy.fgenesh.gene.89, LOC_Os03g44860, LOC_Os11g26060, LOC_Os03g57130, LOC_Os05g15620, LOC_Os01g53370, LOC_Os03g47810, LOC_Os01g46554, LOC_Os06g41920, LOC_Os11g30590, LOC_Os08g43850, LOC_Os02g33750, LOC_Os06g50970, LOC_Os03g19275, LOC_Os11g23242, LOC_Os08g04620, LOC_Os07g41970, LOC_Os02g15885, LOC_Os05g39580, LOC_Os04g11170,
LOC_Os01g36340, LOC_Os01g09940, LOC_Os11g35680, LOC_Os01g46670, LOC_Os11g09080, LOC_Os05g25650, LOC_Os07g32460, LOC_Os02g36910, LOC_Os01g72380, LOC_Os02g07310, LOC_Os04g19684, LOC_Os06g20470, LOC_Os09g02630, LOC_Os07g43860, LOC_Os02g19000, LOC_Os11g27560, LOC_Os07g34950, LOC_Os06g34080, LOC_Os02g18310, LOC_Os04g35700, LOC_Os01g12140, LOC_Os02g52440, LOC_Os02g18850, LOC_Os03g38000, LOC_Os12g15750,
LOC_Os12g25190, LOC_Os01g58700, LOC_Os02g50799, LOC_Os01g21390, LOC_Os01g40080, LOC_Os05g28280, LOC_Os09g15540, LOC_Os11g02790, LOC_Os12g02900, LOC_Os06g15240, LOC_Os11g31500, LOC_Os01g47610, LOC_Os06g14490, LOC_Os01g08670, LOC_Os01g74310, LOC_Os02g02390, LOC_Os02g48650, LOC_Os01g53280, LOC_Os02g21330, LOC_Os11g45260, LOC_Os01g11340, LOC_Os06g24030, LOC_Os08g05140, LOC_Os05g32230, LOC_Os06g50780,
LOC_Os02g39540, LOC_Os02g01040, LOC_Os03g25130, LOC_Os11g06310, LOC_Os01g65440, LOC_Os05g28350, LOC_Os07g08380, LOC_Os01g20060, LOC_Os07g44050, LOC_Os05g31100, LOC_Os06g48170, LOC_Os06g30470, LOC_Os04g35650, LOC_Os10g35720, LOC_Os02g29430, LOC_Os10g28260, LOC_Os03g15350, LOC_Os08g23550, LOC_Os08g05090, LOC_Os12g40830, LOC_Os06g37880, LOC_Os02g17610, LOC_Os01g42120, LOC_Os04g28260, LOC_Os09g26760,
LOC_Os11g26350, LOC_Os07g33390, LOC_Os09g09650, LOC_Os04g33040, LOC_Os08g29370, LOC_Os06g33750, LOC_Os03g60880, LOC_Os09g23440, LOC_Os09g14120, LOC_Os10g10860, LOC_Os12g17230, LOC_Os04g48020, LOC_Os01g63160, LOC_Os11g27370, LOC_Os05g24510, LOC_Os09g09570, LOC_Os06g30660, LOC_Os09g29950, LOC_Os12g34340, LOC_Os12g05394, LOC_Os12g23520, LOC_Os01g70290, LOC_Os09g06990, LOC_Os02g18780, LOC_Os03g39310,
LOC_Os07g14860, LOC_Os05g40740, LOC_Os01g60090, LOC_Os01g64800, LOC_Os01g01810, LOC_Os10g04074, LOC_Os11g29300, LOC_Os03g01360, LOC_Os08g01980, LOC_Os02g05340, LOC_Os07g26260, LOC_Os01g16020, LOC_Os03g38745, LOC_Os05g01030, LOC_Os02g38050, LOC_Os12g35250, LOC_Os06g45670, LOC_Os01g12470, LOC_Os12g09010, LOC_Os05g18860, LOC_Os02g11020, LOC_Os11g06860, LOC_Os08g04580, LOC_Os01g60640, LOC_Os04g39360,
LOC_Os02g49080, LOC_Os02g01560, LOC_Os11g04850, LOC_Os06g28840, LOC_Os11g12170, LOC_Os10g07546, LOC_Os02g28820, LOC_Os03g01860, LOC_Os06g40050, LOC_Os06g34610, LOC_Os08g29430, LOC_Os02g13440, LOC_Os12g17310, LOC_Os02g34290, LOC_Os03g45400, LOC_Os07g47150, LOC_Os03g56410, LOC_Os02g31910, LOC_Os06g01830, LOC_Os06g33549, LOC_Os12g23930, LOC_Os08g16410, LOC_Os03g57190, LOC_Os05g05340, LOC_Os03g04520,
LOC_Os02g01130, LOC_Os07g06810, LOC_Os09g01660, LOC_Os05g32020, LOC_Os06g03770, LOC_Os05g50950, LOC_Os11g25420, LOC_Os02g52316, LOC_Os12g24540, LOC_Os07g34660, LOC_Os02g37290, LOC_Os06g15380, LOC_Os01g36720, LOC_Os04g52050, LOC_Os11g41140, LOC_Os08g13699, LOC_Os12g07720, LOC_Os11g29850, LOC_Os03g10410, LOC_Os02g18490, P58B, LOC_Os07g37060, LOC_Os07g38290, LOC_Os11g08050, LOC_Os09g39810
